# autosomal recessive intellectual developmental disorder 84

Organism: Mus musculus
Source: Rat Genome Database disease ontology annotations
Evidence codes: ISO sequence orthology

An autosomal recessive intellectual developmental disorder that is characterized by developmental delay, short stature, and dysmorphic facial features and that has material basis in homozygous mutation in the SGSM3 gene on chromosome 22q13.1.

Genes annotated directly (1):
- Sgsm3 (small G protein signaling modulator 3): ISO from OMIM; ISO from ClinVar PMID:25741868

Identifier: DOID:0061387
Synonyms: MRT84
Parent terms: is a autosomal recessive intellectual developmental disorder
